Propanoate degradation in Usitatibacter rugosus

Class: Organic acid metabolism. Proteins placed by automatic annotation (unreviewed entries).

Member: aconitate hydratase (EC 4.2.1.3); 2-methylcitrate dehydratase (EC 4.2.1.79). Genes: prpD_1 (DSM104443_01832, A0A6M4GWN2)
  citrate = D-threo-isocitrate [RHEA:10336]
  (2S,3S)-2-methylcitrate = 2-methyl-cis-aconitate + H2O [RHEA:17725]
Member: methylisocitrate lyase (EC 4.1.3.30). Genes: prpB (DSM104443_01835, A0A6M4GUE8)
  (2S,3R)-3-hydroxybutane-1,2,3-tricarboxylate = pyruvate + succinate [RHEA:16809]
